Organism: Mus musculus (translated from human by orthology)
Evidence: text mining, prediction, high-throughput screens or automatic expansion of pathway diagrams; not curated as such by hand

Text-mined or predicted regulation:
- Transcription factors without a cited paper, each regulates transcription of [this gene product]: Ccnt2 [ENCODE-proximal]; Ctcf, Egr1, Fos, Foxp1, Tfap2c [PAZAR, DoRothEA confidence D]; E2f5, Smad1, Tcf7, Zbtb7a, Zfp644, Znf318, Znf740 [ReMap, DoRothEA confidence D]; Neurod1 [HOCOMOCO, JASPAR, ReMap, DoRothEA confidence C]; Tal1 [ENCODE-proximal, PAZAR, DoRothEA confidence D]

Target: Asic4
Identifier: Q7TNS7
Protein name: Acid-sensing ion channel 4